Organism: Paraprevotella clara YIT 11840. Proteins placed by automatic annotation (unreviewed entries).

Member: phenylacetate--CoA ligase (EC 6.2.1.30). Genes: HMPREF9441_02912 (G5SU57), HMPREF9441_03096 (G5SUN6)
  2-phenylacetate + ATP + CoA = phenylacetyl-CoA + AMP + diphosphate [RHEA:20956]

Pathway: phenylacetate degradation (aromatic compound metabolism) in Paraprevotella clara YIT 11840.
